Organism: Salmonella enterica subsp. enterica serovar Typhimurium str. SL1344. Proteins placed by automatic annotation (unreviewed entries).

Sub-pathway: GMP from guanine
Step 1 of 1: hypoxanthine phosphoribosyltransferase (EC 2.4.2.8); xanthine phosphoribosyltransferase (EC 2.4.2.22). Genes: gpt (SL1344_0313, A0A0H3N800)
  IMP + diphosphate = hypoxanthine + 5-phospho-alpha-D-ribose 1-diphosphate [RHEA:17973]
  GMP + diphosphate = guanine + 5-phospho-alpha-D-ribose 1-diphosphate [RHEA:25424]
  XMP + diphosphate = xanthine + 5-phospho-alpha-D-ribose 1-diphosphate [RHEA:10800]

Not placed at a step:
Member: inosine kinase (EC 2.7.1.73). Genes: gsk (SL1344_0484, A0A0H3N928)
  inosine + ATP = IMP + ADP + H(+) [RHEA:21140]
  guanosine + ATP = GMP + ADP + H(+) [RHEA:27710]

Pathway: GMP biosynthesis via salvage pathway (purine metabolism) in Salmonella enterica subsp. enterica serovar Typhimurium str. SL1344.
